Organism: Candidatus Hepatoplasma crinochetorum Av, genome GCF_000582535.1 (Mycoplasmota); 1 of 7 orthologous groups of one pathway present.

- DotG, Type IVB secretion/DNA transfer system protein DotG/IcmE, contains pentapeptide repeats (COG1357): X271_RS02945 (WP_025208970.1, 303 aa)
Not found in this genome: DotC (COG6034), DotD (COG6035), DotE (COG6036), DotF (COG6037), DotH (COG6038), DotN (COG6039)

Pathway or system: Type IVB secretion/DNA transfer system.
